Fatty acid degradation - Marinobacterium sediminicola
KEGG pathway msec00071
Organism: Marinobacterium sediminicola (Prokaryotes > Bacteria > other Gammaproteobacteria > Marinobacterium)
Genes are placed on KEGG's reference pathway by orthology. The organism may not use every step.
Class: Metabolism > Lipid metabolism

beta-Oxidation (module M00087, complete in this genome):
1) Palmitoyl-CoA => trans-Hexadec-2-enoyl-CoA. Palmitoyl-CoA + FAD <=> trans-Hexadec-2-enoyl-CoA + FADH2 (R01279, EC 1.3.8.8). Catalysed by long-chain-acyl-CoA dehydrogenase: LN244_10260.
2) trans-Hexadec-2-enoyl-CoA <=> (S)-3-Hydroxyhexadecanoyl-CoA. (S)-3-Hydroxyhexadecanoyl-CoA <=> trans-Hexadec-2-enoyl-CoA + H2O (R04738, EC 4.2.1.17). Catalysed by enoyl-CoA hydratase: LN244_05000, LN244_08285; 3-hydroxyacyl-CoA dehydrogenase / enoyl-CoA hydratase / 3-hydroxybutyryl-CoA epimerase / enoyl-CoA isomerase: fadB (LN244_07680).
3) (S)-3-Hydroxyhexadecanoyl-CoA <=> 3-Oxopalmitoyl-CoA. (S)-3-Hydroxyhexadecanoyl-CoA + NAD+ <=> 3-Oxopalmitoyl-CoA + NADH + H+ (R04737, EC 1.1.1.35). Catalysed by 3-hydroxyacyl-CoA dehydrogenase / enoyl-CoA hydratase / 3-hydroxybutyryl-CoA epimerase / enoyl-CoA isomerase: fadB.
4) 3-Oxopalmitoyl-CoA <=> Tetradecanoyl-CoA + Acetyl-CoA. Tetradecanoyl-CoA + Acetyl-CoA <=> CoA + 3-Oxopalmitoyl-CoA (R03991, EC 2.3.1.16). Catalysed by acetyl-CoA acyltransferase: LN244_05160, LN244_05180, fadA (LN244_07675).
5) Tetradecanoyl-CoA => trans-Tetradec-2-enoyl-CoA. Tetradecanoyl-CoA + FAD <=> trans-Tetradec-2-enoyl-CoA + FADH2 (R03990, EC 1.3.8.8). Catalysed by long-chain-acyl-CoA dehydrogenase: LN244_10260.
6) trans-Tetradec-2-enoyl-CoA <=> (S)-3-Hydroxytetradecanoyl-CoA. (S)-3-Hydroxytetradecanoyl-CoA <=> trans-Tetradec-2-enoyl-CoA + H2O (R04740, EC 4.2.1.17). Catalysed by enoyl-CoA hydratase: LN244_05000, LN244_08285; 3-hydroxyacyl-CoA dehydrogenase / enoyl-CoA hydratase / 3-hydroxybutyryl-CoA epimerase / enoyl-CoA isomerase: fadB.
7) (S)-3-Hydroxytetradecanoyl-CoA <=> 3-Oxotetradecanoyl-CoA. (S)-3-Hydroxytetradecanoyl-CoA + NAD+ <=> 3-Oxotetradecanoyl-CoA + NADH (R04739, EC 1.1.1.35). Catalysed by 3-hydroxyacyl-CoA dehydrogenase / enoyl-CoA hydratase / 3-hydroxybutyryl-CoA epimerase / enoyl-CoA isomerase: fadB.
8) 3-Oxotetradecanoyl-CoA <=> Lauroyl-CoA + Acetyl-CoA. Lauroyl-CoA + Acetyl-CoA <=> CoA + 3-Oxotetradecanoyl-CoA (R03858, EC 2.3.1.16). Catalysed by acetyl-CoA acyltransferase: LN244_05160, LN244_05180, fadA.
9) Lauroyl-CoA => 2-trans-Dodecenoyl-CoA. Lauroyl-CoA + FAD <=> 2-trans-Dodecenoyl-CoA + FADH2 (R03857, EC 1.3.8.8). Catalysed by long-chain-acyl-CoA dehydrogenase: LN244_10260.
10) 2-trans-Dodecenoyl-CoA <=> (S)-3-Hydroxydodecanoyl-CoA. (S)-3-Hydroxydodecanoyl-CoA <=> 2-trans-Dodecenoyl-CoA + H2O (R04170, EC 4.2.1.17). Catalysed by enoyl-CoA hydratase: LN244_05000, LN244_08285; 3-hydroxyacyl-CoA dehydrogenase / enoyl-CoA hydratase / 3-hydroxybutyryl-CoA epimerase / enoyl-CoA isomerase: fadB.
11) (S)-3-Hydroxydodecanoyl-CoA <=> 3-Oxododecanoyl-CoA. (S)-3-Hydroxydodecanoyl-CoA + NAD+ <=> 3-Oxododecanoyl-CoA + NADH + H+ (R04741, EC 1.1.1.35). Catalysed by 3-hydroxyacyl-CoA dehydrogenase / enoyl-CoA hydratase / 3-hydroxybutyryl-CoA epimerase / enoyl-CoA isomerase: fadB.
12) 3-Oxododecanoyl-CoA <=> Decanoyl-CoA + Acetyl-CoA. Decanoyl-CoA + Acetyl-CoA <=> CoA + 3-Oxododecanoyl-CoA (R04742, EC 2.3.1.16). Catalysed by acetyl-CoA acyltransferase: LN244_05160, LN244_05180, fadA.
13) Decanoyl-CoA => trans-Dec-2-enoyl-CoA. Decanoyl-CoA + FAD <=> trans-Dec-2-enoyl-CoA + FADH2 (R04754, EC 1.3.8.8). Catalysed by long-chain-acyl-CoA dehydrogenase: LN244_10260.
14) trans-Dec-2-enoyl-CoA <=> (S)-Hydroxydecanoyl-CoA. (S)-Hydroxydecanoyl-CoA <=> trans-Dec-2-enoyl-CoA + H2O (R04744, EC 4.2.1.17). Catalysed by enoyl-CoA hydratase: LN244_05000, LN244_08285; 3-hydroxyacyl-CoA dehydrogenase / enoyl-CoA hydratase / 3-hydroxybutyryl-CoA epimerase / enoyl-CoA isomerase: fadB.
15) (S)-Hydroxydecanoyl-CoA <=> 3-Oxodecanoyl-CoA. Reaction R04743. No gene is listed for this step.
16) 3-Oxodecanoyl-CoA <=> Octanoyl-CoA + Acetyl-CoA. Octanoyl-CoA + Acetyl-CoA <=> CoA + 3-Oxodecanoyl-CoA (R03778, EC 2.3.1.16). Catalysed by acetyl-CoA acyltransferase: LN244_05160, LN244_05180, fadA.
17) Octanoyl-CoA => trans-Oct-2-enoyl-CoA. Octanoyl-CoA + FAD <=> trans-Oct-2-enoyl-CoA + FADH2 (R03777, EC 1.3.8.8). Catalysed by long-chain-acyl-CoA dehydrogenase: LN244_10260.
18) trans-Oct-2-enoyl-CoA <=> (S)-3-Hydroxyoctanoyl-CoA. (S)-3-Hydroxyoctanoyl-CoA <=> trans-Oct-2-enoyl-CoA + H2O (R04746, EC 4.2.1.17). Catalysed by enoyl-CoA hydratase: LN244_05000, LN244_08285; 3-hydroxyacyl-CoA dehydrogenase / enoyl-CoA hydratase / 3-hydroxybutyryl-CoA epimerase / enoyl-CoA isomerase: fadB.
19) (S)-3-Hydroxyoctanoyl-CoA <=> 3-Oxooctanoyl-CoA. (S)-3-Hydroxyoctanoyl-CoA + NAD+ <=> 3-Oxooctanoyl-CoA + NADH + H+ (R04745, EC 1.1.1.35). Catalysed by 3-hydroxyacyl-CoA dehydrogenase / enoyl-CoA hydratase / 3-hydroxybutyryl-CoA epimerase / enoyl-CoA isomerase: fadB.
20) 3-Oxooctanoyl-CoA <=> Hexanoyl-CoA + Acetyl-CoA. Hexanoyl-CoA + Acetyl-CoA <=> CoA + 3-Oxooctanoyl-CoA (R04747, EC 2.3.1.16). Catalysed by acetyl-CoA acyltransferase: LN244_05160, LN244_05180, fadA.
21) Hexanoyl-CoA => trans-Hex-2-enoyl-CoA. Hexanoyl-CoA + FAD <=> trans-Hex-2-enoyl-CoA + FADH2 (R04751, EC 1.3.8.8). Catalysed by long-chain-acyl-CoA dehydrogenase: LN244_10260.
22) trans-Hex-2-enoyl-CoA <=> (S)-Hydroxyhexanoyl-CoA. (S)-Hydroxyhexanoyl-CoA <=> trans-Hex-2-enoyl-CoA + H2O (R04749, EC 4.2.1.17). Catalysed by enoyl-CoA hydratase: LN244_05000, LN244_08285; 3-hydroxyacyl-CoA dehydrogenase / enoyl-CoA hydratase / 3-hydroxybutyryl-CoA epimerase / enoyl-CoA isomerase: fadB.
23) (S)-Hydroxyhexanoyl-CoA <=> 3-Oxohexanoyl-CoA. (S)-Hydroxyhexanoyl-CoA + NAD+ <=> 3-Oxohexanoyl-CoA + NADH + H+ (R04748, EC 1.1.1.35). Catalysed by 3-hydroxyacyl-CoA dehydrogenase / enoyl-CoA hydratase / 3-hydroxybutyryl-CoA epimerase / enoyl-CoA isomerase: fadB.
24) 3-Oxohexanoyl-CoA <=> Butanoyl-CoA + Acetyl-CoA. Acetyl-CoA + Butanoyl-CoA <=> CoA + 3-Oxohexanoyl-CoA (R01177, EC 2.3.1.16, 2.3.1.9). Catalysed by acetyl-CoA C-acetyltransferase: LN244_10255, LN244_12310, LN244_14600, LN244_05160, LN244_05180; acetyl-CoA acyltransferase: LN244_05160, LN244_05180, fadA.
25) Butanoyl-CoA => Crotonoyl-CoA. Reaction R01175. No gene is listed for this step.
26) Crotonoyl-CoA <=> (S)-3-Hydroxybutanoyl-CoA. (S)-3-Hydroxybutanoyl-CoA <=> Crotonoyl-CoA + H2O (R03026, EC 4.2.1.17). Catalysed by enoyl-CoA hydratase: LN244_05000, LN244_08285; 3-hydroxyacyl-CoA dehydrogenase / enoyl-CoA hydratase / 3-hydroxybutyryl-CoA epimerase / enoyl-CoA isomerase: fadB.
27) (S)-3-Hydroxybutanoyl-CoA <=> Acetoacetyl-CoA. (S)-3-Hydroxybutanoyl-CoA + NAD+ <=> Acetoacetyl-CoA + NADH + H+ (R01975, EC 1.1.1.35). Catalysed by 3-hydroxyacyl-CoA dehydrogenase / enoyl-CoA hydratase / 3-hydroxybutyryl-CoA epimerase / enoyl-CoA isomerase: fadB.
28) Acetoacetyl-CoA <=> Acetyl-CoA. 2 Acetyl-CoA <=> CoA + Acetoacetyl-CoA (R00238, EC 2.3.1.16, 2.3.1.9). Catalysed by acetyl-CoA C-acetyltransferase: LN244_10255, LN244_12310, LN244_14600, LN244_05160, LN244_05180; acetyl-CoA acyltransferase: LN244_05160, LN244_05180, fadA.

Further reactions:
* Hexadecanoic acid <=> Palmitoyl-CoA. ATP + Hexadecanoic acid + CoA <=> AMP + Palmitoyl-CoA + Diphosphate (R01280, EC 6.2.1.3). Catalysed by long-chain-fatty-acid---CoA ligase: LN244_07695, LN244_09325.
* (S)-3-Hydroxybutanoyl-CoA <=> (R)-3-Hydroxybutanoyl-CoA (R03276, EC 5.1.2.3). Catalysed by 3-hydroxyacyl-CoA dehydrogenase / enoyl-CoA hydratase / 3-hydroxybutyryl-CoA epimerase / enoyl-CoA isomerase: fadB.
* Acyl-carrier protein + Long-chain fatty acid <=> Long-chain acyl-[acyl-carrier protein]. ATP + Long-chain fatty acid + Acyl-carrier protein <=> AMP + Diphosphate + Long-chain acyl-[acyl-carrier protein] (R01406, EC 6.2.1.20). Catalysed by acyl-[acyl-carrier-protein]-phospholipid O-acyltransferase / long-chain-fatty-acid--[acyl-carrier-protein] ligase: LN244_06790.
* Glutaryl-CoA => Crotonoyl-CoA. Glutaryl-CoA + FAD <=> FADH2 + Crotonoyl-CoA + CO2 (R02487, EC 1.3.8.6). Catalysed by glutaryl-CoA dehydrogenase: LN244_10270.
* cis,cis-3,6-Dodecadienoyl-CoA <=> trans,cis-Lauro-2,6-dienoyl-CoA (R04756, EC 5.3.3.8). Catalysed by 3-hydroxyacyl-CoA dehydrogenase / enoyl-CoA hydratase / 3-hydroxybutyryl-CoA epimerase / enoyl-CoA isomerase: fadB.
* Primary alcohol <=> Aldehyde. Primary alcohol + NAD+ <=> Aldehyde + NADH + H+ (R00623, EC 1.1.1.1). Catalysed by S-(hydroxymethyl)glutathione dehydrogenase / alcohol dehydrogenase: LN244_00880.
* Aldehyde <=> Fatty acid. Aldehyde + NAD+ + H2O <=> Fatty acid + NADH + H+ (R00631, EC 1.2.1.3). Catalysed by aldehyde dehydrogenase (NAD+): LN244_06375.

Modules complete in this genome:
* beta-Oxidation, acyl-CoA synthesis (M00086)
* beta-Oxidation (M00087)
